A KEGG organism pathway
Organism: Streptomyces formicae (Prokaryotes > Bacteria > Actinomycetota > Streptomyces)
The steps and any description are KEGG's general ones. This genome's genes are matched to them by orthology.

## Reactions
  Decaprenol phosphate + UDP-N-acetyl-D-glucosamine => GlcNAc-pyrophosphoryldecaprenol. UDP-N-acetyl-D-glucosamine + Decaprenol phosphate <=> UMP + GlcNAc-pyrophosphoryldecaprenol (R12075, EC 2.7.8.35). Catalysed by UDP-GlcNAc:undecaprenyl-phosphate/decaprenyl-phosphate GlcNAc-1-phosphate transferase: KY5_5483.

## Other genes on the map
  KY5_2840: hypothetical protein [K13687; EC 2.4.2.-]
  KY5_3141: hypothetical protein [K13687; EC 2.4.2.-]
  KY5_4826: Putative membrane protein Q2 colocalized with Q [K16647; EC 2.4.2.47]
  KY5_2492: hypothetical protein [K16648; EC 2.4.2.-]

The pathway described above: Arabinogalactan biosynthesis - Mycobacterium - Streptomyces formicae
KEGG pathway sfk00572
Class: Metabolism > Glycan biosynthesis and metabolism

Just like lipoarabinomannan (map00571), arabinogalactan (AG) is a major heteropolysaccharide found on the mycobacterium cell wall. AG consists of a linear galactan chain of galactofuranosyl (Galf) residues covalently connected to peptidoglycan (PG), with branches of three similar arabinan chains comprising arabinofuranosyl (Araf) residues. The non-reducing ends of arabinans are often covalently attached to the long fatty acids of mycolic acids. Thus, the covalently linked network of PG and mycolylated AG, termed the mycolyl-arabinogalactan-peptidoglycan (mAGP) complex, forms an exceptionally robust cell wall and provides a permeability barrier to antibiotics.
